L-proline biosynthesis in Staphylococcus piscifermentans

Class: Amino-acid biosynthesis. Proteins placed by automatic annotation (unreviewed entries).

Sub-pathway: L-glutamate 5-semialdehyde from L-ornithine
Step 1 of 1: ornithine aminotransferase (EC 2.6.1.13). Genes: rocD (SPI02_05160, A0A239UB18)
  a 2-oxocarboxylate + L-ornithine = L-glutamate 5-semialdehyde + an L-alpha-amino acid [RHEA:13877]

Sub-pathway: L-proline from L-glutamate 5-semialdehyde
Step 1 of 1: pyrroline-5-carboxylate reductase (EC 1.5.1.2). Genes: proC (SPI02_13550, A0A239U2A7)
  L-proline + NAD(+) = (S)-1-pyrroline-5-carboxylate + NADH + 2 H(+) [RHEA:14105]
  L-proline + NADP(+) = (S)-1-pyrroline-5-carboxylate + NADPH + 2 H(+) [RHEA:14109]
